Organism: Thermosulfurimonas marina. Proteins placed by automatic annotation (unreviewed entries).

Sub-pathway: 7,8-diaminononanoate from 8-amino-7-oxononanoate (SAM route)
Step 1 of 1: adenosylmethionine--8-amino-7-oxononanoate transaminase (EC 2.6.1.62). Genes: bioA (FVE67_00965, A0A6H1WQE9)
  (8S)-8-amino-7-oxononanoate + S-adenosyl-L-methionine = S-adenosyl-4-methylsulfanyl-2-oxobutanoate + (7R,8S)-7,8-diammoniononanoate [RHEA:16861]

Sub-pathway: biotin from 7,8-diaminononanoate
Step 1 of 2: dethiobiotin synthase (EC 6.3.3.3). Genes: bioD (FVE67_00985, A0A6H1WQL4)
  (7R,8S)-7,8-diammoniononanoate + CO2 + ATP = (4R,5S)-dethiobiotin + ADP + phosphate + 3 H(+) [RHEA:15805]
  (7R,8S)-8-amino-7-(carboxyamino)nonanoate + ATP = (4R,5S)-dethiobiotin + ADP + phosphate + H(+) [RHEA:63684]
Step 2 of 2: biotin synthase (EC 2.8.1.6). Genes: bioB (FVE67_00990, A0A6H1WQL5)
  (4R,5S)-dethiobiotin + (sulfur carrier)-SH + 2 reduced [2Fe-2S]-[ferredoxin] + 2 S-adenosyl-L-methionine = (sulfur carrier)-H + biotin + 2 5'-deoxyadenosine + 2 L-methionine + 2 oxidized [2Fe-2S]-[ferredoxin] [RHEA:22060]

Pathway: biotin biosynthesis (cofactor biosynthesis) in Thermosulfurimonas marina.
